Protein biosynthesis > translation initiation > Pre-Initiation Complex (PIC) module > eIF2 Met-tRNA binding factor activity > eIF2-regulatory factor (eIF5C)
Setaria viridis, MapMan bin assignment (PLAZA 5.0)

Identifier: 17.4.1.2.4
Parent bin: Protein biosynthesis > translation initiation > Pre-Initiation Complex (PIC) module > eIF2 Met-tRNA binding factor activity

Genes assigned to this bin (1):
- LOC117833110 (uncharacterized LOC117833110)
